Organism: Selaginella moellendorffii

Inferred computationally, by protein orthology, from the curated rice pathway; names of forms and residue numbers follow that pathway's proteins.

Steps:

Step 1. Pyridoxal kinase
Reaction: ATP + PXL => ADP + PXLP
Takes place in: cytosol
Catalyst: Homologues of pyridoxal kinase (LOC_OS12G40830.1), pyridoxal kinase activity (EC 2.7.1.35)
Where:
  PXL = pyridoxal
  PXLP = pyridoxal 5'-phosphate(2-)
  Homologues of pyridoxal kinase (LOC_OS12G40830.1) = any of LOC9632937, LOC9659711

Participating genes (2): LOC9632937, LOC9659711

These steps make up the pathway: Pyridoxamine anabolism
Plant Reactome R-SMO-1119303

Parent pathway: Cofactor biosyntheses